Pyruvate fermentation to lactate in Clostridium chauvoei JF4335

Class: Fermentation. Proteins placed by automatic annotation (unreviewed entries).

Sub-pathway: (S)-lactate from pyruvate
Step 1 of 1: L-lactate dehydrogenase (EC 1.1.1.27). Genes: ldh (CCH01_26050, S6EHP2), ldh (CCH01_14340, S6EKQ1)
  (S)-lactate + NAD(+) = pyruvate + NADH + H(+) [RHEA:23444]
